# Glutathione metabolism - Camelina sativa (false flax)
KEGG pathway csat00480
Organism: Camelina sativa (false flax) (Eukaryotes > Plants > Eudicots > Mustard family)
Derived from the reference map by orthology, which does not show that the pathway is active here.
Class: Metabolism > Metabolism of other amino acids

[Glutathione biosynthesis, glutamate => glutathione (module M00118, complete in this genome)]
(1) L-Glutamate => gamma-L-Glutamyl-L-cysteine. ATP + L-Glutamate + L-Cysteine <=> ADP + Orthophosphate + gamma-L-Glutamyl-L-cysteine (R00894, EC 6.3.2.2). Catalysed by glutamate---cysteine ligase: 104717993, 104717995, 104719167, 104722718, 104722719, 104722720, 104723892, 104731178, 104731180, 104731181, 104731182.
(2) gamma-L-Glutamyl-L-cysteine => Glutathione. ATP + gamma-L-Glutamyl-L-cysteine + Glycine <=> ADP + Orthophosphate + Glutathione (R00497, EC 6.3.2.3). Catalysed by glutathione synthase: 104709472, 104736773, 104771222.

[Further reactions]
gamma-L-Glutamyl-L-cysteine => L-Cysteine + 5-Oxoproline. gamma-L-Glutamyl-L-cysteine <=> 5-Oxoproline + L-Cysteine (R02743, EC 4.3.2.9). Catalysed by gamma-glutamylcyclotransferase, plant: 104706945, 104717066, 104721711, 104730170, 104736648, 104757964, 104771108, 109124741.
5-Oxoproline => L-Glutamate. ATP + 5-Oxoproline + 2 H2O <=> ADP + Orthophosphate + L-Glutamate (R00251, EC 3.5.2.9). Catalysed by 5-oxoprolinase (ATP-hydrolysing): 104719455, 104724144, 104732672.
NADPH + Glutathione disulfide => NADP+ + Glutathione. 2 Glutathione + NADP+ <=> Glutathione disulfide + NADPH + H+ (R00115, EC 1.8.1.7). Catalysed by glutathione reductase (NADPH): 104712069, 104746925, 104766322, 104781332, 104789086, 104791736.
Glutathione => Glutathione disulfide. Hydrogen peroxide + 2 Glutathione <=> Glutathione disulfide + 2 H2O (R00274, EC 1.11.1.9). Catalysed by glutathione peroxidase: 104699573, GPX2 (104700311), 104703035, 104703968, 104707459, 104713970, 104714700, 104717001, 104718627, 104727628, 104730090, 104737158, 104749007, 104749734, 104752143, 104753018, 104774050, 104774346, 104782849, 104785020, 104786464, 104788642, 104793265, 109132799.
Glutathione => Cys-Gly + L-Glutamate. Glutathione + H2O <=> Cys-Gly + L-Glutamate (R00494, EC 3.4.19.13). Catalysed by gamma-glutamyltranspeptidase / glutathione hydrolase / leukotriene-C4 hydrolase: 104716246, 104716248, 104717277, 104720883, 104720884, 104721945, 104729275, 104729282, 104729283, 104730415.
Cys-Gly => Glycine + L-Cysteine. Cys-Gly + H2O <=> L-Cysteine + Glycine (R00899, EC 3.4.11.1, 3.4.11.2). Catalysed by leucyl aminopeptidase: 104713862, 104717100, 104721746, 104730206, 104752048, 104780288; aminopeptidase N: 104703996, 104714730, 104753045.
Glutathione <=> Glutathione disulfide. Dehydroascorbate + 2 Glutathione <=> Glutathione disulfide + Ascorbate (R01108, EC 1.8.5.1). Catalysed by glutathione dehydrogenase/transferase: 104702262, 104705963, 104713173, 104735705, 104740653, 104751400, 104756300, 104769957, 104776068.
Glutathione + L-Amino acid => (5-L-Glutamyl)-L-amino acid + Cys-Gly. Glutathione + L-Amino acid <=> Cys-Gly + (5-L-Glutamyl)-L-amino acid (R01262, EC 2.3.2.2). Catalysed by gamma-glutamyltranspeptidase / glutathione hydrolase / leukotriene-C4 hydrolase: 104716246, 104716248, 104717277, 104720883, 104720884, 104721945, 104729275, 104729282, 104729283, 104730415.
(5-L-Glutamyl)-L-amino acid <=> 5-Oxoproline + L-Amino acid (R03749, EC 4.3.2.9). Catalysed by gamma-glutamylcyclotransferase, plant: 104706945, 104717066, 104721711, 104730170, 104736648, 104757964, 104771108, 109124741.
RX + Glutathione => R-S-Glutathione. RX + Glutathione <=> Halide + R-S-Glutathione (R03522, EC 2.5.1.18). Catalysed by glutathione S-transferase: 104700389, 104700390, 104700554, 104700555, 104700556, 104700557, 104700558, 104700562, 104701178, 104702182, 104702620, 104702621, 104702622, 104702623, 104704467, 104706009, 104708870, 104708871, 104709797, 104710869, 104712118, GSTU10 (104713099), 104713513, 104713514, 104713518, 104713519, 104713520, 104714212, 104719337, 104719791, 104724079, 104724492, 104729850, 104732611, 104734284, 104734286, 104735755, 104737512, 104738784, 104738785, 104738787, 104739650, 104740409, 104740410, 104740411, 104741126, 104742888, 104743127, 104744407, 104745089, 104749788, 104749791, 104749936, 104749937, 104749938, 104749939, 104749940, 104750150, 104750154, 104750366, 104750547, 104750620, 104750795, GSTU12 (104750847), 104751327, 104751730, 104751731, 104751732, 104751734, 104754397, 104754398, 104754399, 104755246, 104755247, 104756047, 104756048, 104756049, 104756814, 104756815, 104758719, 104759135, 104760176, 104760185, 104760193, 104763944, 104764621, 104768446, 104768447, 104768660, 104770015, 104775826, 104775827, 104776564, 104778307, 104778536, 104778754, 104779256, 104780248, 104781375, 104783792, 104784526, 104786545, 104786547, 104786735, 104786737, 104786739, 104786740, 104786742, 104786743, 104787192, 104787597, 104789376, 104793764, 109130943; glutathione dehydrogenase/transferase: 104702262, 104705963, 104713173, 104735705, 104740653, 104751400, 104756300, 104769957, 104776068.
R-S-Glutathione => R-S-Cysteinylglycine + L-Glutamate. R-S-Glutathione + H2O <=> R-S-Cysteinylglycine + L-Glutamate (R03916, EC 2.3.2.2). Catalysed by gamma-glutamyltranspeptidase / glutathione hydrolase / leukotriene-C4 hydrolase: 104716246, 104716248, 104717277, 104720883, 104720884, 104721945, 104729275, 104729282, 104729283, 104730415.
R-S-Cysteinylglycine => S-Substituted L-cysteine + Glycine. R-S-Cysteinylglycine + H2O <=> S-Substituted L-cysteine + Glycine (R04951, EC 3.4.11.1, 3.4.11.2). Catalysed by leucyl aminopeptidase: 104713862, 104717100, 104721746, 104730206, 104752048, 104780288; aminopeptidase N: 104703996, 104714730, 104753045.
Glutathione => Glutathione disulfide. 2 Glutathione + ROOH <=> Glutathione disulfide + H2O + ROH (R12578, EC 1.11.1.27). Catalysed by peroxiredoxin 6: 104758108, 104777724, 109124606.
Tryparedoxin => Tryparedoxin disulfide. 2'-Deoxyribonucleoside diphosphate + Tryparedoxin disulfide + H2O <=> Ribonucleoside diphosphate + Tryparedoxin (R08363, EC 1.17.4.1). Catalysed by ribonucleoside-diphosphate reductase subunit M1: 104713628, 104716214, 104720856, 104751830, 104757556, 104757567; ribonucleoside-diphosphate reductase subunit M2: 104710524, 104746859, 104766272, 104779931, 104788541, 104790355.
Trypanothione => Trypanothione disulfide. 2'-Deoxyribonucleoside diphosphate + Trypanothione disulfide + H2O <=> Ribonucleoside diphosphate + Trypanothione (R08364, EC 1.17.4.1). Catalysed by ribonucleoside-diphosphate reductase subunit M1: 104713628, 104716214, 104720856, 104751830, 104757556, 104757567; ribonucleoside-diphosphate reductase subunit M2: 104710524, 104746859, 104766272, 104779931, 104788541, 104790355.
NADP+ => NADPH. Isocitrate + NADP+ <=> 2-Oxoglutarate + CO2 + NADPH + H+ (R00267, EC 1.1.1.42). Catalysed by isocitrate dehydrogenase: 104701185, 104705732, 104735477, 104750377, 104758913, 104769695, 104779393, 104787608, 109124638.
NADP+ => NADPH. 6-Phospho-D-gluconate + NADP+ <=> D-Ribulose 5-phosphate + CO2 + NADPH + H+ (R01528, EC 1.1.1.44). Catalysed by 6-phosphogluconate dehydrogenase: 104704051, 104714780, 104719828, 104724532, 104730319, 104744311, 104753089, 104756002, 104756927, 104763795.
NADP+ => NADPH. beta-D-Glucose 6-phosphate + NADP+ <=> D-Glucono-1,5-lactone 6-phosphate + NADPH + H+ (R02736, EC 1.1.1.363, 1.1.1.49). Catalysed by glucose-6-phosphate 1-dehydrogenase: 104705558, 104710551, 104719285, 104719740, 104724017, 104724441, 104728196, 104732556, 104732741, 104735304, 104739535, 104743555, 104755136, 104757045, 104767707, 104769526, 104776770, 104779957, 104790379.
Ascorbate => Dehydroascorbate. Ascorbate + Hydrogen peroxide <=> Dehydroascorbate + 2 H2O (R00644, EC 1.11.1.11). Catalysed by L-ascorbate peroxidase: 104702532, 104707160, 104713416, 104716524, 104716637, 104716949, 104720283, 104721287, 104729589, 104729717, 104730042, 104736879, 104739373, 104745137, 104747469, 104747470, 104751645, 104754395, 104754965, 104764660, 104765991, 104766972, 104766975, 104792024, 104792033.
Putrescine => Spermidine. S-Adenosylmethioninamine + Putrescine <=> 5'-Methylthioadenosine + Spermidine (R01920, EC 2.5.1.16). Catalysed by spermidine synthase: 104701671, 104712576, 104725830, 104728252, 104741081, 104750874, 104756744, 104761323, 104776504.
Cadaverine => Aminopropylcadaverine. S-Adenosylmethioninamine + Cadaverine <=> 5'-Methylthioadenosine + Aminopropylcadaverine (R08359, EC 2.5.1.16). Catalysed by spermidine synthase: 104701671, 104712576, 104725830, 104728252, 104741081, 104750874, 104756744, 104761323, 104776504.

[Compounds on the reference map, across all species]
NADPH; NADP+; Acetyl-CoA; L-Glutamate; Glycine; Glutathione; Ascorbate; L-Ornithine; L-Cysteine; Glutathione disulfide; Putrescine; L-Amino acid; Spermidine; gamma-L-Glutamyl-L-cysteine; Spermine; RX; Cys-Gly; Cadaverine; 5-Oxoproline; Trypanothione; R-S-Glutathione; Trypanothione disulfide; Bis-gamma-glutamylcystine; (5-L-Glutamyl)-L-amino acid; Dehydroascorbate; S-Substituted L-cysteine; S-Substituted N-acetyl-L-cysteine; R-S-Cysteinylglycine; Glutathionylspermidine; Glutathionylspermine; Bis(glutathionyl)spermine; Bis(glutathionyl)spermine disulfide; Aminopropylcadaverine; Glutathionylaminopropylcadaverine; Homotrypanothione; Homotrypanothione disulfide; Tryparedoxin; Tryparedoxin disulfide

[Modules complete in this genome]
Glutathione biosynthesis, glutamate => glutathione (M00118)

[Related pathways]
Arginine biosynthesis; Alanine, aspartate and glutamate metabolism; Cysteine and methionine metabolism; Taurine and hypotaurine metabolism; Cyanoamino acid metabolism
